Organism: Bordetella bronchiseptica RB50. Proteins placed by automatic annotation (unreviewed entries).

Sub-pathway: L-serine from 3-phospho-D-glycerate
Step 3 of 3: phosphoserine phosphatase (EC 3.1.3.3). Genes: serB (BB3819, A0A0H3LSM5)
  O-phospho-D-serine + H2O = D-serine + phosphate [RHEA:24873]
  O-phospho-L-serine + H2O = L-serine + phosphate [RHEA:21208]

Pathway: L-serine biosynthesis (amino-acid biosynthesis) in Bordetella bronchiseptica RB50.
